AMP biosynthesis via de novo pathway in Streptomyces spongiae

Class: Purine metabolism. Proteins placed by automatic annotation (unreviewed entries).

Sub-pathway: AMP from IMP
Step 1 of 2: adenylosuccinate synthase (EC 6.3.4.4). Genes: purA (FNH08_35135, A0A5N8XS01)
  IMP + L-aspartate + GTP = N(6)-(1,2-dicarboxyethyl)-AMP + GDP + phosphate + 2 H(+) [RHEA:15753]
Step 2 of 2: adenylosuccinate lyase (EC 4.3.2.2). Genes: FNH08_01185 (A0A5N8X8U3)
  N(6)-(1,2-dicarboxyethyl)-AMP = fumarate + AMP [RHEA:16853]
  (2S)-2-[5-amino-1-(5-phospho-beta-D-ribosyl)imidazole-4-carboxamido]succinate = 5-amino-1-(5-phospho-beta-D-ribosyl)imidazole-4-carboxamide + fumarate [RHEA:23920]
